# Cell division > cell cycle organisation > cell cycle control > CYCLIN regulatory protein activities > regulatory protein (CYCJ18)

Organism: Arabidopsis thaliana
Source: MapMan bin assignment (MapMan store resource 532)

Genes assigned to this bin (1):
- CYCJ18 (cyclin J18)

Identifier: 13.2.1.1.6
Parent bin: Cell division > cell cycle organisation > cell cycle control > CYCLIN regulatory protein activities
